Organism: Homo sapiens
Evidence: text mining, prediction, high-throughput screens or automatic expansion of pathway diagrams; not curated as such by hand

Text-mined or predicted regulation:
- STAT5A (Signal transducer and activator of transcription 5A) induces transcription of [this gene product] [ExTRI; PMID 10674400, 10803577]
- FOXA2 (Hepatocyte nuclear factor 3-beta) induces transcription of [this gene product] [ExTRI; PMID 12509444]
- HNF4A (Hepatocyte nuclear factor 4-alpha) induces transcription of [this gene product] [ExTRI, PAZAR, DoRothEA confidence D; PMID 10674400]
- TBX3 (T-box transcription factor TBX3) represses transcription of [this gene product] [GEREDB; PMID 19140222]
- Transcription factors without a cited paper, each regulates transcription of [this gene product]: CTBP2, SUZ12 [ENCODE-proximal]; CTCF, E2F1, ETS1, FOXA1, FOXP1, GATA3, MITF, PRDM14, RUNX1, SOX2, STAT1, TFAP2C [PAZAR, DoRothEA confidence D]

Target: ONECUT1
Identifier: Q9UBC0
Protein name: Hepatocyte nuclear factor 6